# ABC transporters - Vibrio paracholerae
KEGG pathway vpl02010
Organism: Vibrio paracholerae (Prokaryotes > Bacteria > other Gammaproteobacteria > Vibrio)
Genes are placed on KEGG's reference pathway by orthology. The organism may not use every step.
Class: Environmental Information Processing > Membrane transport

Interactions and regulation (reference wiring, genes placed by orthology)
Sulfate/Thiosulfate is linked to the complex of cysA + cysW_1 + cysW_2 + cysP (relation type not given).
Orthophosphate is linked to the complex of pstB/pstB3 + pstA_1/pstA_2 + pstC/pstC-2 + pstS_1/pstS_2/pstS_3 (relation type not given).
Tungstate is linked to the complex of ecfA1 + modB_1 + SA104470976_01260 [tupA] (relation type not given).
L-Arginine is linked to the complex of artP + artQ + artM_2 + artI_2 (relation type not given).
Spermidine/Putrescine is linked to the complex of potA_1 + potB + ydcV + potD_1 group (potD_1, potD-2, potF, potD_2) (relation type not given).
Thiamine is linked to the complex of thiQ + thiP + tbpA (relation type not given).
Fe3+ is linked to the complex of potA_2/potA_3/fbpC_2 + potH/modB_2/modB_3 + fbpA/SA104470976_01925 [afuA]/SA104470976_03439 [afuA] (relation type not given).
Molybdate is linked to the complex of modC + modB_4 + modA (relation type not given).
L-Amino acid is linked to the complex of artM_1 + yhdY + gltK + peb1A (relation type not given).
Lipoprotein is linked to the complex of lolD_2 + lolE_1/lolC (relation type not given).
L-Arginine/L-Ornithine is linked to the complex of hisP + hisQ + hisM + argT (relation type not given).
S-Methyl-L-cysteine is linked to the complex of yxeO + yxeN + yxeM (relation type not given).
Lipopolysaccharide is linked to the complex of lptB + lptG + lptF (relation type not given).
Heme is linked to the complex of ccmA + ccmB + ccmC (relation type not given).
Maltose/Maltodextrin is linked to the complex of malK_1 + malF_1 + malE (relation type not given).
Galactose oligosaccharide/Cyclomaltodextrin/Maltodextrin is linked to the complex of malK_1 + malG_2 + malF_2 + cycB (relation type not given).
Melibiose/Raffinose/Isomaltotriose is linked to SA104470976_02940 [msmE] (relation type not given).
Mannitol/D-Sorbitol is linked to malK_1 (relation type not given).
D-Methionine is linked to the complex of metN + metI + metQ (relation type not given).
Oligopeptide is linked to the complex of gsiA_5/oppF + oppD + oppC_1 + oppB + oppA (relation type not given).
alpha,alpha-Trehalose/Maltose is linked to malK_1 (relation type not given).
Phospholipid is linked to the complex of mlaF + mlaE + mlaC + mlaD + SA104470976_00306 [mlaB] (relation type not given).
Vitamin B12 is linked to the complex of btuD + btuC + btuF (relation type not given).
Coelichelin/Fe-enterobactin is linked to the complex of viuP + viuD + yusV + fepG (relation type not given).
Fe(III)hydroxamate is linked to the complex of fhuD + fhuB_1 + fhuB_2 (relation type not given).
Zinc cation is linked to the complex of znuC + znuB + znuA (relation type not given).
Methyl beta-D-galactoside is linked to the complex of mglA + mglC + mglB (relation type not given).
AI-2/D-Ribose/D-Xylose is linked to the complex of rbsA_1/rbsA_2 + rbsC_1/rbsC_2 + rbsB/SA104470976_00119 [rbsB] (relation type not given).
sn-Glycerol 3-phosphate is linked to the complex of ugpC + malG_1 + ugpA + SA104470976_01285 [ugpB] (relation type not given).

Genes
cysP (SA104470976_02190): thiosulfate ABC transporter, periplasmic thiosulfate-binding protein [K02048]
sbp (SA104470976_03279): periplasmic sulfate binding protein SBP [K23163]
cysW_2 (SA104470976_02189): sulfate ABC transporter inner membrane subunit CysT [K02046]
cysW_1 (SA104470976_02188): sulfate ABC transporter inner membrane subunit CysW [K02047]
cysA (SA104470976_02187): sulfate ABC transporter ATP-binding protein [K02045; EC 7.3.2.3]
SA104470976_01260: ABC-type tungstate transport system binding protein [K05772]
modB_1 (SA104470976_01261): ABC-type tungstate transport system, permease protein [K05773]
ecfA1 (SA104470976_01262): ABC-type tungstate transport system, ATP-binding protein [K06857; EC 7.3.2.6]
modA (SA104470976_03474): molybdenum ABC transporter substrate-binding protein [K02020]
modB_4 (SA104470976_03473): molybdate ABC transporter permease [K02018]
modC (SA104470976_03472): molybdate transporter ATP-binding protein [K02017; EC 7.3.2.5]
SA104470976_01925: putative 2-aminoethylphosphonate ABC transport system, 1-aminoethylphosphonate-binding protein component [K02012]
fbpA (SA104470976_02120): iron(III) ABC transporter periplasmic iron-compound-binding protein [K02012]
SA104470976_03439: iron(III) transport system substrate-binding protein [K02012]
potH (SA104470976_01927): ABC transporter permease [K02011]
modB_2 (SA104470976_02119): iron(III) ABC transporter permease [K02011]
modB_3 (SA104470976_03440): iron(III) ABC transporter permease [K02011]
potA_2 (SA104470976_01926): spermidine/putrescine ABC transporter ATPase [K02010; EC 7.2.2.7]
potA_3 (SA104470976_02118): iron(III) ABC transporter ATP-binding protein [K02010; EC 7.2.2.7]
fbpC_2 (SA104470976_03441): ferric transporter ATP-binding subunit [K02010; EC 7.2.2.7]
tbpA (SA104470976_00286): thiamine transporter substrate binding subunit [K02064]
thiP (SA104470976_00287): thiamine transporter membrane protein [K02063]
thiQ (SA104470976_00288): putative thiamine ABC transporter ATP-binding protein [K02062; EC 7.6.2.15]
potD_1 (SA104470976_01187): spermidine/putrescine ABC transporter substrate-binding protein [K11069]
potD-2 (SA104470976_01188): spermidine/putrescine ABC transporter substrate-binding protein [K11069]
potF (SA104470976_02026): putative spermidine/putrescine ABC transporter periplasmic spermidine/putrescine-binding protein [K11069]
potD_2 (SA104470976_02868): spermidine/putrescine ABC transporter periplasmic spermidine/putrescine-binding protein [K11069]
ydcV (SA104470976_01189): spermidine/putrescine ABC transporter membrane protein [K11070]
potB (SA104470976_01190): spermidine/putrescine ABC transporter membrane protein [K11071]
potA_1 (SA104470976_01191): putrescine/spermidine ABC transporter ATPase [K11072; EC 7.6.2.11]
malE (SA104470976_02742): maltose ABC transporter periplasmic protein [K10108]
malF_1 (SA104470976_02741): maltose transporter membrane protein [K10109]
malK_1 (SA104470976_02743): MalK [K10111; EC 7.5.2.-]
cycB (SA104470976_03372): cyclodextrin-binding protein [K15770]
malF_2 (SA104470976_03373): cyclodextrin transport system permease [K15771]
malG_2 (SA104470976_03374): maltodextrin transport system permease MalD [K15772]
SA104470976_02940: multiple sugar transport system substrate-binding protein [K10117]
mlaC (SA104470976_00305): ABC transporter, auxiliary component YrbC [K07323]
mlaD (SA104470976_00304): ABC transporter, periplasmic component YrbD [K02067]
mlaE (SA104470976_00303): ABC transporter, permease component YrbE [K02066]
SA104470976_00306: protein YrbB [K07122]
mlaF (SA104470976_00302): ABC transporter, ATP-binding protein YrbF [K02065]
rbsB (SA104470976_03006): D-ribose transporter subunit RbsB [K10439]
SA104470976_00119: putative ABC-type sugar transport system, periplasmic component [K10439]
rbsC_1 (SA104470976_00121): Ribose transport system permease protein rbsC [K10440]
rbsC_2 (SA104470976_03005): ribose ABC transporter permease [K10440]
rbsA_1 (SA104470976_00120): D-ribose transporter ATP-binding protein [K10441; EC 7.5.2.7]
rbsA_2 (SA104470976_03004): D-ribose transporter ATP-binding protein [K10441; EC 7.5.2.7]
rbsD (SA104470976_03003): D-ribose pyranase [K06726; EC 5.4.99.62]
mglB (SA104470976_01072): methyl-galactoside ABC transporter substrate-binding protein MglB [K10540]
mglC (SA104470976_01074): beta-methylgalactoside transporter inner membrane component [K10541]
mglA (SA104470976_01073): galactose/methyl galaxtoside transporter ATP-binding protein [K10542; EC 7.5.2.11]
SA104470976_01285: glycerol-3-phosphate ABC transporter substrate-binding protein [K05813]
ugpA (SA104470976_01286): SN-glycerol-3-phosphate transport system permease protein UgpA [K05814]
malG_1 (SA104470976_01287): sn-glycerol 3-phosphate transport system permease protein [K05815]
ugpC (SA104470976_01288): glycerol-3-phosphate transporter ATP-binding subunit [K05816; EC 7.6.2.10]
pstS_1 (SA104470976_02005): putative phosphate ABC transporter periplasmic phosphate-binding protein [K02040]
pstS_2 (SA104470976_02812): phosphate ABC transporter, periplasmic phosphate-binding protein [K02040]
pstS_3 (SA104470976_03540): ABC transporter substrate-binding protein [K02040]
pstC (SA104470976_02002): phosphate ABC transporter permease [K02037]
pstC-2 (SA104470976_02811): phosphate ABC transporter, permease protein [K02037]
pstA_1 (SA104470976_02001): phosphate transport system permease [K02038]
pstA_2 (SA104470976_02810): PstA [K02038]
pstB (SA104470976_02000): phosphate transporter ATP-binding protein [K02036; EC 7.3.2.1]
pstB3 (SA104470976_02809): phosphate ABC transporter ATP-binding protein [K02036; EC 7.3.2.1]
artI_2 (SA104470976_03503): arginine ABC transporter periplasmic arginine-binding protein ArtI [K09997]
artM_2 (SA104470976_03501): arginine transporter permease subunit ArtM [K09998]
artQ (SA104470976_03502): arginine transporter permease subunit ArtQ [K09999]
artP (SA104470976_03504): Arginine ABC transporter, ATP-binding protein ArtP [K10000; EC 7.4.2.1]
peb1A (SA104470976_01109): general L-amino acid transport system substrate-binding protein [K09969]
gltK (SA104470976_01108): amino acid ABC transporter permease [K09970]
yhdY (SA104470976_01107): general L-amino acid transport system permease [K09971]
artM_1 (SA104470976_01106): AapP [K09972; EC 7.4.2.1]
yxeM (SA104470976_02717): amino acid ABC transporter substrate-binding protein [K16961]
yxeN (SA104470976_02716): amino acid ABC transporter permease [K16962]
yxeO (SA104470976_02715): amino acid ABC transporter ATP-binding protein [K16963]
argT (SA104470976_01576): amino acid ABC transporter substrate-binding protein [K10022]
hisM (SA104470976_01574): histidine transport system permease [K10023]
hisQ (SA104470976_01575): amino acid ABC transporter permease [K10024]
hisP (SA104470976_01577): polar amino acid transport system ATP-binding protein [K10025; EC 7.4.2.1]
metQ (SA104470976_01862): DL-methionine transporter substrate-binding subunit [K02073]
metI (SA104470976_01861): ABC transporter permease [K02072]
metN (SA104470976_01860): DL-methionine transporter ATP-binding subunit [K02071]
oppA (SA104470976_00840): oligopeptide ABC transporter periplasmic oligopeptide-binding protein [K15580]
oppB (SA104470976_00841): oligopeptide transporter permease [K15581]
oppC_1 (SA104470976_00842): oligopeptide ABC transporter permease [K15582]
oppD (SA104470976_00843): oligopeptide transporter ATP-binding protein [K15583]
gsiA_5 (SA104470976_02769): ABC transporter ATP-binding protein [K10823]
oppF (SA104470976_00844): oligopeptide ABC transporter ATP-binding protein [K10823]
dppA_1 (SA104470976_01413): peptide transport periplasmic protein SapA [K19226]
sapB (SA104470976_01415): peptide ABC transporter permease [K19227]
sapC (SA104470976_01416): peptide ABC transporter permease [K19228]
sapD (SA104470976_01417): peptide ABC transporter, ATP-binding protein [K19229]
gsiA_1 (SA104470976_01418): peptide ABC transporter ATP-binding protein [K19230]
appA_2 (SA104470976_03357): peptide ABC transporter substrate-binding protein [K13893]
yejB_1 (SA104470976_03355): peptide ABC transporter permease [K13894]
yejE (SA104470976_03354): peptide ABC transporter permease [K13895]
gsiA_7 (SA104470976_03353): peptide ABC transporter ATP-binding protein [K13896]
viuP (SA104470976_01952): iron-enterobactin transporter periplasmic binding protein [K23185]
viuD (SA104470976_01951): vibriobactin and enterobactin ABC transporter permease [K23186]
fepG (SA104470976_01950): vibriobactin and enterobactin ABC transporter permease [K23187]
yusV (SA104470976_01949): vibriobactin and enterobactin ABC transporter ATP-binding protein [K23188; EC 7.2.2.17, 7.2.2.-]
fhuD (SA104470976_02541): iron complex transport system substrate-binding protein [K23227]
fhuB_1 (SA104470976_02540): iron-hydroxamate transporter permease subunit [K23228]
fhuB_2 (SA104470976_02542): iron(III) ABC transporter ATP-binding protein [K10829; EC 7.2.2.16]
btuF (SA104470976_00442): vitamin B12 transport system substrate-binding protein [K06858]
btuC (SA104470976_00990): Vitamin B12 ABC transporter, permease component BtuC [K06073]
btuD (SA104470976_00991): vitamin B12-transporter ATPase [K06074; EC 7.6.2.8]
znuA (SA104470976_00733): zinc ABC transporter periplasmic zinc-binding protein [K09815]
znuB (SA104470976_00731): zinc transport system permease protein [K09816]
znuC (SA104470976_00732): zinc ABC transporter ATP-binding protein [K09817; EC 7.2.2.20]
lolE_1 (SA104470976_01594): outer membrane-specific lipoprotein transporter subunit LolE [K09808]
lolC (SA104470976_01596): Lipoprotein-releasing system transmembrane protein lolC [K09808]
lolD_2 (SA104470976_01595): lipoprotein releasing system ATP-binding protein LolD [K09810; EC 7.6.2.-]
SA104470976_00759: heme exporter protein D [K02196]
ccmC (SA104470976_00758): heme exporter protein C [K02195]
ccmB (SA104470976_00757): heme exporter protein B [K02194]
ccmA (SA104470976_00756): cytochrome c biogenesis protein CcmA [K02193; EC 7.6.2.5]
lptF (SA104470976_00322): lipopolysaccharide export system permease [K07091]
lptG (SA104470976_00323): lipopolysaccharide ABC transporter permease [K11720]
lptB (SA104470976_00296): ABC transporter, ATP-binding protein [K06861; EC 7.5.2.5]
ftsX (SA104470976_02590): cell division protein FtsX [K09811]
ftsE (SA104470976_02591): ABC transporter ATPase [K09812]
msbA_2 (SA104470976_01591): Lipid A export ATP-binding/permease MsbA [K11085; EC 7.5.2.6]
SA104470976_02544: putative hemolysin secretion ATP-binding protein [K18893]
SA104470976_02784: ABC transporter ATP-binding protein [K18893]
apxIB_2 (SA104470976_02888): ABC transporter [K12541]
msbA_1 (SA104470976_00930): cysteine/glutathione ABC transporter membrane/ATP-binding protein [K16012]
cydD (SA104470976_00931): cysteine/glutathione ABC transporter membrane/ATP-binding protein [K16013]
macB_3 (SA104470976_01046): ABC transporter [K05685; EC 7.6.2.-]
